Spermidine biosynthesis in Streptomyces alkaliphilus

Class: Amine and polyamine biosynthesis. Proteins placed by automatic annotation (unreviewed entries).

Sub-pathway: spermidine from putrescine
Step 1 of 1: spermidine synthase (EC 2.5.1.16). Genes: speE (FNQ90_16775, A0A7W3Y2S1)
  S-adenosyl 3-(methylsulfanyl)propylamine + putrescine = S-methyl-5'-thioadenosine + spermidine + H(+) [RHEA:12721]
